ADP-L-glycero-beta-D-manno-heptose biosynthesis in Shigella sonnei Ss046

Class: Nucleotide-sugar biosynthesis. Proteins placed by automatic annotation (unreviewed entries).

Sub-pathway: ADP-L-glycero-beta-D-manno-heptose from D-glycero-beta-D-manno-heptose 7-phosphate
Step 2 of 4: D-glycero-beta-D-manno-heptose 1,7-bisphosphate 7-phosphatase (EC 3.1.3.82). Genes: yaeD (SSON_0214, Q3Z5F7)
  D-glycero-beta-D-manno-heptose 1,7-bisphosphate + H2O = D-glycero-beta-D-manno-heptose 1-phosphate + phosphate [RHEA:28518]
